Organism: Davidia involucrata
Source: MapMan bin assignment (PLAZA 5.0)

Genes assigned to this bin (5):
Dinv06070, Dinv06072, Dinv19574, Dinv28247, Dinv42462

MapMan bin: Solute transport > primary active transport > P-type ATPase superfamily > P4 family > phospholipid flippase complex > regulatory component ALIS
Identifier: 24.1.2.4.1.2
Parent bin: Solute transport > primary active transport > P-type ATPase superfamily > P4 family > phospholipid flippase complex
